1,4-dihydroxy-2-naphthoate biosynthesis in Flavobacterium cucumis

Class: Quinol/quinone metabolism. Proteins placed by automatic annotation (unreviewed entries).

Sub-pathway: 1,4-dihydroxy-2-naphthoate from chorismate
Step 2 of 7: 2-succinyl-5-enolpyruvyl-6-hydroxy-3-cyclohexene-1-carboxylic-acid synthase (EC 2.2.1.9). Genes: menD (SAMN05443547_1913, A0A1M7ZXF4)
  isochorismate + 2-oxoglutarate + H(+) = 5-enolpyruvoyl-6-hydroxy-2-succinyl-cyclohex-3-ene-1-carboxylate + CO2 [RHEA:25593]
Step 6 of 7: 1,4-dihydroxy-2-naphthoyl-CoA synthase (EC 4.1.3.36). Genes: menB (SAMN05443547_2264, A0A1M7ZYE7)
  2-succinylbenzoyl-CoA + H(+) = 1,4-dihydroxy-2-naphthoyl-CoA + H2O [RHEA:26562]
